9544 (GEMsforTrophicLevels): Transport reactions (part 12 of 18)
Organism: Macaca mulatta
4028 reactions and 582 genes.

- m3gacpail_prot heparan sulfate [cytosol] ⇌ m3gacpail_prot heparan sulfate [extracellular]. HMR 9658, no gene assigned.
- mem2emgacpail_prot heparan sulfate [endoplasmic reticulum] ⇌ mem2emgacpail_prot heparan sulfate [cytosol]. HMR 9631, no gene assigned.
- mem2emgacpail_prot heparan sulfate [cytosol] ⇌ mem2emgacpail_prot heparan sulfate [extracellular]. HMR 9663, no gene assigned.
- dem2emgacpail_prot heparan sulfate [endoplasmic reticulum] ⇌ dem2emgacpail_prot heparan sulfate [cytosol]. HMR_9632, no gene assigned.
- dem2emgacpail_prot heparan sulfate [cytosol] ⇌ dem2emgacpail_prot heparan sulfate [extracellular]. HMR_9654, no gene assigned.
- dgpi_prot heparan sulfate [endoplasmic reticulum] ⇌ dgpi_prot heparan sulfate [cytosol]. HMR_9633, no gene assigned.
- dgpi_prot heparan sulfate [cytosol] ⇌ dgpi_prot heparan sulfate [extracellular]. HMR_9653, no gene assigned.
- ethanolamine-phosphate [endoplasmic reticulum] ⇌ ethanolamine-phosphate [cytosol]. HMR 9634, no gene assigned.
- ethanolamine-phosphate [extracellular] ⇌ ethanolamine-phosphate [cytosol]. Transport of Ethanolamine Phosphate, no gene assigned.
- deoxycholoyl-CoA [endoplasmic reticulum] ⇌ deoxycholoyl-CoA [cytosol]. HMR 9716, no gene assigned.
- deoxycholoyl-CoA [cytosol] ⇌ deoxycholoyl-CoA [peroxisome]. HMR_1836, no gene assigned.
- phosphatidate-LD-PC pool [endoplasmic reticulum] → phosphatidate-LD-PC pool [cytosol]. HMR_9724, no gene assigned.
- glycophosphatidylinositol-(GPI)-anchored-protein-precursor [endoplasmic reticulum] ⇌ glycophosphatidylinositol-(GPI)-anchored-protein-precursor [cytosol]. HMR_9732, no gene assigned.
- glycophosphatidylinositol-(GPI)-anchored-protein-precursor [cytosol] ⇌ glycophosphatidylinositol-(GPI)-anchored-protein-precursor [extracellular]. HMR_9731, no gene assigned.
- 10-formyl-THF [cytosol] ⇌ 10-formyl-THF [mitochondria]. 10-Formyltetrahydrofolate Mitochondrial Transport via Diffusion, no gene assigned. PMID 11375437.
- 5-hydroxy-L-tryptophan [cytosol] + ATP [cytosol] + H2O [cytosol] → 5-hydroxy-L-tryptophan [extracellular] + ADP [cytosol] + H+ [cytosol] + Pi [cytosol]. 5-Hydroxy-L-Tryptophan Secretion via Secretory Vesicle (ATP Driven) (EC 1.13.11.52), encoded by SLC18A2 or SLC18A1. PMID 12827358, 15383652.
- provitamin D3 [endoplasmic reticulum] ⇌ provitamin D3 [cytosol]. Cholesterol Precursor Intracellular Transport, no gene assigned.
- ATP [cytosol] + H2O [cytosol] + provitamin D3 [cytosol] → ADP [cytosol] + H+ [cytosol] + Pi [cytosol] + provitamin D3 [extracellular]. Transport of Cholesta-5, 7-Dien-3Beta-Ol, Active Transport (EC 3.1.1.4), no gene assigned.
- provitamin D3 [cytosol] ⇌ provitamin D3 [extracellular]. Transport of Cholesta-5, 7-Dien-3Beta-Ol, Diffusion (EC 3.1.1.4), no gene assigned.
- acetyl-CoA [cytosol] ⇌ acetyl-CoA [endoplasmic reticulum]. Acetyl Coenzyme A Transport, encoded by SLC33A1.
- (7Z,10Z,13Z,16Z)-docosatetraenoyl-CoA [cytosol] ⇌ (7Z,10Z,13Z,16Z)-docosatetraenoyl-CoA [peroxisome]. Fatty Acid Intracellular Transport, no gene assigned.
- adrenaline [cytosol] + ATP [cytosol] + H2O [cytosol] → ADP [cytosol] + adrenaline [extracellular] + H+ [cytosol] + Pi [cytosol]. Adrenaline Secretion via Secretory Vesicle (ATP Driven), encoded by SLC18A2 or SLC18A1. PMID 12827358, 15383652.
- ATP [cytosol] + H2O [cytosol] → ADP [cytosol] + H+ [lysosome] + Pi [cytosol]. V-Type ATPase, H+ Transporting, Lysosomal (EC 3.6.3.14), encoded by ((LOC114677611 and ATP6V0A4 and ATP6V0D2 and ATP6V0E1) or (LOC114677611 and ATP6V0A2 and ATP6V0D2 and ATP6V0E1) or (LOC114677611 and ATP6V0A4 and ATP6V0D1 and ATP6V0E1) or (LOC114677611 and ATP6V0A1 and ATP6V0D2 and ATP6V0E1) or (LOC114677611 and ATP6V0A1 and ATP6V0D1 and ATP6V0E1) or (LOC114677611 and TCIRG1 and ATP6V0D1 and ATP6V0E1) or (LOC114677611 and ATP6V0A2 and ATP6V0D1 and ATP6V0E1) or (LOC114677611 and TCIRG1 and ATP6V0D2 and ATP6V0E1)) and (((ENSMMUG00000007366 or ATP6V1A) and ATP6V1B1 and ATP6V1H and ATP6V1E2 and ATP6V1D and ATP6V1F and ATP6V1C1 and ATP6V1G1) or ((ENSMMUG00000007366 or ATP6V1A) and ATP6V1H and ATP6V1E2 and ATP6V1C2 and ATP6V1B2 and ATP6V1D and ATP6V1F and ATP6V1G1) or ((ENSMMUG00000007366 or ATP6V1A) and ATP6V1H and ATP6V1B2 and ATP6V1D and ATP6V1E1 and ATP6V1F and ATP6V1C1 and ATP6V1G1) or ((ENSMMUG00000007366 or ATP6V1A) and ATP6V1B1 and ATP6V1H and ATP6V1D and ATP6V1E1 and ATP6V1F and ATP6V1C1 and ATP6V1G1) or ((ENSMMUG00000007366 or ATP6V1A) and ATP6V1H and ATP6V1E2 and ATP6V1B2 and ATP6V1D and ATP6V1F and ATP6V1C1 and ATP6V1G2) or ((ENSMMUG00000007366 or ATP6V1A) and ATP6V1H and ATP6V1E2 and ATP6V1C2 and ATP6V1B2 and ATP6V1D and ATP6V1F and ATP6V1G2) or ((ENSMMUG00000007366 or ATP6V1A) and ATP6V1H and ATP6V1B2 and ATP6V1D and ATP6V1E1 and ATP6V1F and ATP6V1C1 and ATP6V1G2) or ((ENSMMUG00000007366 or ATP6V1A) and ATP6V1B1 and ATP6V1H and ATP6V1G3 and ATP6V1D and ATP6V1E1 and ATP6V1F and ATP6V1C1) or ((ENSMMUG00000007366 or ATP6V1A) and ATP6V1H and ATP6V1E2 and ATP6V1C2 and ATP6V1G3 and ATP6V1B2 and ATP6V1D and ATP6V1F) or ((ENSMMUG00000007366 or ATP6V1A) and ATP6V1B1 and ATP6V1H and ATP6V1C2 and ATP6V1D and ATP6V1E1 and ATP6V1F and ATP6V1G2) or ((ENSMMUG00000007366 or ATP6V1A) and ATP6V1B1 and ATP6V1H and ATP6V1E2 and ATP6V1C2 and ATP6V1D and ATP6V1F and ATP6V1G2) or ((ENSMMUG00000007366 or ATP6V1A) and ATP6V1B1 and ATP6V1H and ATP6V1D and ATP6V1E1 and ATP6V1F and ATP6V1C1 and ATP6V1G2) or ((ENSMMUG00000007366 or ATP6V1A) and ATP6V1H and ATP6V1E2 and ATP6V1G3 and ATP6V1B2 and ATP6V1D and ATP6V1F and ATP6V1C1) or ((ENSMMUG00000007366 or ATP6V1A) and ATP6V1H and ATP6V1G3 and ATP6V1B2 and ATP6V1D and ATP6V1E1 and ATP6V1F and ATP6V1C1) or ((ENSMMUG00000007366 or ATP6V1A) and ATP6V1B1 and ATP6V1H and ATP6V1E2 and ATP6V1D and ATP6V1F and ATP6V1C1 and ATP6V1G2) or ((ENSMMUG00000007366 or ATP6V1A) and ATP6V1B1 and ATP6V1H and ATP6V1E2 and ATP6V1G3 and ATP6V1D and ATP6V1F and ATP6V1C1) or ((ENSMMUG00000007366 or ATP6V1A) and ATP6V1H and ATP6V1C2 and ATP6V1G3 and ATP6V1B2 and ATP6V1D and ATP6V1E1 and ATP6V1F) or ((ENSMMUG00000007366 or ATP6V1A) and ATP6V1H and ATP6V1C2 and ATP6V1B2 and ATP6V1D and ATP6V1E1 and ATP6V1F and ATP6V1G2) or ((ENSMMUG00000007366 or ATP6V1A) and ATP6V1B1 and ATP6V1H and ATP6V1C2 and ATP6V1G3 and ATP6V1D and ATP6V1E1 and ATP6V1F) or ((ENSMMUG00000007366 or ATP6V1A) and ATP6V1B1 and ATP6V1H and ATP6V1E2 and ATP6V1C2 and ATP6V1G3 and ATP6V1D and ATP6V1F) or ((ENSMMUG00000007366 or ATP6V1A) and ATP6V1B1 and ATP6V1H and ATP6V1E2 and ATP6V1C2 and ATP6V1D and ATP6V1F and ATP6V1G1) or ((ENSMMUG00000007366 or ATP6V1A) and ATP6V1B1 and ATP6V1H and ATP6V1C2 and ATP6V1D and ATP6V1E1 and ATP6V1F and ATP6V1G1) or ((ENSMMUG00000007366 or ATP6V1A) and ATP6V1H and ATP6V1C2 and ATP6V1B2 and ATP6V1D and ATP6V1E1 and ATP6V1F and ATP6V1G1) or ((ENSMMUG00000007366 or ATP6V1A) and ATP6V1H and ATP6V1E2 and ATP6V1B2 and ATP6V1D and ATP6V1F and ATP6V1C1 and ATP6V1G1)). PMID 10224039, 12628346.
- bilirubin-bisglucuronoside [cytosol] ⇌ bilirubin-bisglucuronoside [endoplasmic reticulum]. Glucuronidated Compound Transport, no gene assigned.
- ATP [endoplasmic reticulum] + bilirubin-bisglucuronoside [endoplasmic reticulum] + H2O [endoplasmic reticulum] → ADP [endoplasmic reticulum] + bilirubin-bisglucuronoside [extracellular] + H+ [endoplasmic reticulum] + Pi [endoplasmic reticulum]. HMR_1895, encoded by ABCC3 or ABCC1 or ABCC2. PMID 16983557, 16847695.
- Beta-Tocopherol [extracellular] → Beta-Tocopherol [cytosol]. Beta-Tocopherol (Vit. E) Transport, no gene assigned.
- benzoate [extracellular] ⇌ benzoate [cytosol]. Benzoate Transport (Diffusion) (EC 3.5.1.6), no gene assigned.
- benzoate [cytosol] ⇌ benzoate [endoplasmic reticulum]. Benzene Transporter, Endoplasmic Reticulum, no gene assigned.
- benzoate [cytosol] ⇌ benzoate [mitochondria]. Intracellular Transport of Benzoate, no gene assigned.
- CDP-diacylglycerol-LD-PI pool [cytosol] ⇌ CDP-diacylglycerol-LD-PI pool [mitochondria]. Intracellular Transport (EC 1.1.1.197), no gene assigned.
- (7Z,10Z,13Z,16Z,19Z)-docosapentaenoyl-CoA [cytosol] ⇌ (7Z,10Z,13Z,16Z,19Z)-docosapentaenoyl-CoA [peroxisome]. Fatty Acid Intracellular Transport, no gene assigned.
- CO2 [nucleus] ⇌ CO2 [cytosol]. CO2 Nuclear Transport via Diffusion, no gene assigned.
- ceramide-1P pool [cytosol] ⇌ ceramide-1P pool [extracellular]. Crmp Hs Transport (EC 2.7.7.15), no gene assigned. PMID 15585321.
- 4,8-dimethylnonanoylcarnitine [peroxisome] ⇌ 4,8-dimethylnonanoylcarnitine [mitochondria]. Carnitine Transport Peroxisome to Mitochondria, no gene assigned. PMID 12814641, 15464416.
- 1,2-diacylglycerol-LD-TAG pool [endoplasmic reticulum] → 1,2-diacylglycerol-LD-TAG pool [cytosol]. Transport of Diacylglycerol, Endoplasmatic Reticulum (EC 3.5.4.4), no gene assigned.
- dihydrofolate [cytosol] ⇌ dihydrofolate [mitochondria]. Dihydrofolate Reversible Mitochondrial Transport (EC 2.8.2.2), no gene assigned. PMID 11375437.
- farnesyl-PP [peroxisome] ⇌ farnesyl-PP [cytosol]. Lipid, Flip-Flop Intracellular Transport (EC 6.3.2.17), no gene assigned. PMID 12840657.
- farnesyl-PP [cytosol] ⇌ farnesyl-PP [endoplasmic reticulum]. Transport of Farnesyl Diphosphate into the Endoplasmic Reticulum, no gene assigned.
- farnesyl-PP [peroxisome] ⇌ farnesyl-PP [endoplasmic reticulum]. Lipid, Flip-Flop Intracellular Transport (EC 6.3.2.17), no gene assigned. PMID 12121718, 12840657, 14713247.
- Ley Glycolipid [extracellular] ⇌ Ley Glycolipid [cytosol]. Blood Group Intracellular Transport, no gene assigned.
- Ley Glycolipid [Golgi apparatus] ⇌ Ley Glycolipid [cytosol]. Blood Group Intracellular Transport, no gene assigned.
- Leb Glycolipid [extracellular] ⇌ Leb Glycolipid [cytosol]. Blood Group Intracellular Transport, no gene assigned.
- Leb Glycolipid [Golgi apparatus] ⇌ Leb Glycolipid [cytosol]. Blood Group Intracellular Transport (EC 3.2.1.51), no gene assigned.
- Galactosyl Glucosyl Ceramide [cytosol] ⇌ Galactosyl Glucosyl Ceramide [Golgi apparatus]. Transport of Galactosyl Glucosyl Ceramide (EC 3.2.1.23), no gene assigned.
- Galactosyl Glucosyl Ceramide [cytosol] ⇌ Galactosyl Glucosyl Ceramide [lysosome]. Transport of Galactosyl Glucosyl Ceramide (EC 3.2.1.23), no gene assigned.
- GDP [cytosol] ⇌ GDP [Golgi apparatus]. Transport of Guanosine-5'-Diphosphate (EC 2.1.2.10), no gene assigned.
- (S)-Glycerate [cytosol] → (S)-Glycerate [extracellular]. Secretion of L-Glycerate (EC 1.2.3.5), no gene assigned. PMID 9604805.
- (2E)-hexadecenoyl-CoA [cytosol] ⇌ (2E)-hexadecenoyl-CoA [peroxisome]. Transport of Trans-Hexadec-2-Enoyl Coenzyme A, no gene assigned.
- ATP [cytosol] + H2O [cytosol] + K+ [extracellular] → ADP [cytosol] + H+ [extracellular] + K+ [cytosol] + Pi [cytosol]. H+/K+ Gastric/Non-Gastric P-ATPase And ABC ATPase (EC 3.6.3.10), encoded by ATP4A and ATP4B. PMID 2160952, 7900835.
- HMG-CoA [cytosol] ⇌ HMG-CoA [peroxisome]. Hydroxymethylglutaryl Coenzyme A Reversible Peroxisomal Transport, no gene assigned. PMID 14713247.
- 4-hydroxyretinoic acid [cytosol] ⇌ 4-hydroxyretinoic acid [nucleus]. 4-Hydroxyretinoic Acid Transport, Nuclear, no gene assigned. PMID 1503811.
- H+ [cytosol] ⇌ H+ [endoplasmic reticulum]. H Transporter, Endoplasmic Reticulum, no gene assigned.
- H+ [cytosol] ⇌ H+ [peroxisome]. H Transporter, Peroxisome, no gene assigned.
- hypoxanthine [lysosome] ⇌ hypoxanthine [cytosol]. Hypoxanthine Faciliated Transport from Lysosome, encoded by SLC29A3. PMID 12838422, 15701636, 2925670.
- hypoxanthine [cytosol] ⇌ hypoxanthine [extracellular]. HMR_4848, encoded by SLC29A2. PMID 12838422, 168203, 3728675, 8438778, 12006583, 14747464, 16595656, 17187757, 17279066, 6778226, 7479738, 7419607, 1260500.
- hypoxanthine [cytosol] → hypoxanthine [peroxisome]. HMR_8754, no gene assigned.
- inosine [lysosome] ⇌ inosine [cytosol]. Transport of Inosine, Faciliated, Lysosomal, encoded by SLC29A3. PMID 12838422, 15701636, 2925670.
- adenosine [cytosol] + inosine [extracellular] ⇌ adenosine [extracellular] + inosine [cytosol]. HMR_4844 (EC 2.3.1.85), encoded by FASN. PMID 1550832, 8438778.
- adenosine [extracellular] + Na+ [extracellular] → adenosine [cytosol] + Na+ [cytosol]. HMR_4845, encoded by SLC28A2 or SLC28A3 or SLC28A1. PMID 12856181, 10772724.
- adenosine [cytosol] ⇌ adenosine [extracellular]. HMR_5032, encoded by SLC29A4 or SLC29A2. PMID 12838422, 12006583, 14747464, 16595656, 17187757, 17279066, 7479738.
- adenosine [extracellular] + 2 Na+ [extracellular] → adenosine [cytosol] + 2 Na+ [cytosol]. HMR_6355, encoded by SLC28A3. PMID 12856181.
- adenosine [cytosol] ⇌ adenosine [lysosome]. HMR_7714, encoded by SLC29A3.
- adenosine [extracellular] + H+ [extracellular] ⇌ adenosine [cytosol] + H+ [cytosol]. Adenosine Transport Cnt3, encoded by SLC29A4 or SLC28A3.
- inosine [cytosol] ⇌ inosine [extracellular]. HMR_5042, encoded by SLC29A2. PMID 12838422, 12006583, 14747464, 16595656, 17187757, 17279066, 7479738.
- inosine [extracellular] + Na+ [extracellular] → inosine [cytosol] + Na+ [cytosol]. HMR_6353, encoded by SLC28A2 or SLC28A3. PMID 12856181, 10772724.
- H+ [extracellular] + inosine [extracellular] ⇌ H+ [cytosol] + inosine [cytosol]. Inosine Transport in via Proton Symport, Reversible, encoded by SLC28A3.
- inosine [extracellular] + 2 Na+ [extracellular] → inosine [cytosol] + 2 Na+ [cytosol]. HMR_6357, encoded by SLC28A3. PMID 12856181.
- isopentenyl-pPP [endoplasmic reticulum] ⇌ isopentenyl-pPP [cytosol]. Isopentenyl Diphosphate Transport, Endoplasmatic Reticulum (EC 5.3.3.2), no gene assigned. PMID 11111079.
- isopentenyl-pPP [cytosol] ⇌ isopentenyl-pPP [peroxisome]. HMR_3948, no gene assigned.
- lactose [Golgi apparatus] → lactose [extracellular]. Lactose Transport from Golgi to Extracellular (Via Vesicle) (EC 1.14.13.9), no gene assigned.
- ATP [cytosol] + H2O [cytosol] + lipoic acid [extracellular] + Na+ [extracellular] → ADP [cytosol] + H+ [cytosol] + lipoic acid [cytosol] + Na+ [cytosol] + Pi [cytosol]. Transport of Lipoate  via Sodium Symport, encoded by SLC5A6. PMID 10329687, 10334869, 12646417, 15561972, 9516450.
- 2-lysolecithin pool [extracellular] ⇌ 2-lysolecithin pool [cytosol]. Lysophosphatidylcholine Transport, no gene assigned. PMID 9430701.
- 1-acylglycerol-3P pool [extracellular] ⇌ 1-acylglycerol-3P pool [cytosol]. Monoacylglycerol 2 Transport (EC 1.2.1.5), no gene assigned. PMID 10344773.
- Na+ [extracellular] ⇌ Na+ [cytosol]. Sodium Transport (Uniport), encoded by SLC5A1 or SLC5A5. PMID 10893432, 11024018, 11034615, 12679487, 12748858, 1372904, 15546855, 2490366, 7537337, 7789985, 8063771, 8559252, 8806637, 9341168.
- Na+ [cytosol] + NH4+ [extracellular] ⇌ Na+ [extracellular] + NH4+ [cytosol]. Sodium/Ammonium Proton Antiporter, encoded by SLC9A3 or SLC9A2 or SLC9A1. PMID 10444453, 12845533, 2536298, 2581505, 7631746, 8199403, 8595899.
- H+ [extracellular] + NH4+ [cytosol] ⇌ H+ [cytosol] + NH4+ [extracellular]. Transport of Ammonium ion via Proton Antiport (EC 2.7.4.6), encoded by RHAG or RHBG. PMID 10444453, 11024028, 12920597, 1417776, 14966114, 15284342, 8595899.
- NH4+ [cytosol] ⇌ NH4+ [nucleus]. Transport of Ammonium ion, Nuclear, no gene assigned.
- NH4+ [cytosol] ⇌ NH4+ [peroxisome]. Transport of Ammonium ion, Peroxisomal (EC 2.7.4.6), no gene assigned.
- octanoyl-CoA [cytosol] ⇌ octanoyl-CoA [peroxisome]. Fatty Acid Intracellular Transport, no gene assigned.
- 4-oxo-13-cis-retinoate [cytosol] ⇌ 4-oxo-13-cis-retinoate [nucleus]. 4-Oxo-Retinoic Acid Transport, Nuclear, no gene assigned. PMID 1503811.
- 13-cis-oxo-retinoate [cytosol] ⇌ 13-cis-oxo-retinoate [nucleus]. 13-Cis-4-Oxo-Retinoic Acid Transport, Nuclear, no gene assigned. PMID 1503811.
- oxalate [peroxisome] → oxalate [cytosol]. Oxalate Transport Out of Peroxisome (EC 4.1.1.23), no gene assigned. PMID 15240345.
- phosphatidate-LD-TAG pool [cytosol] ⇌ phosphatidate-LD-TAG pool [endoplasmic reticulum]. Phosphatidate Scramblase, no gene assigned. PMID 10856717.
- phosphatidate-LD-TAG pool [cytosol] ⇌ phosphatidate-LD-TAG pool [Golgi apparatus]. Phosphatidate Scramblase, no gene assigned. PMID 10856717.
- phosphatidate-LD-TAG pool [cytosol] ⇌ phosphatidate-LD-TAG pool [nucleus]. Phosphatidate Transport, Nuclear, no gene assigned.
- ATP [cytosol] + H2O [cytosol] + PC-LD pool [mitochondria] → ADP [cytosol] + H+ [cytosol] + PC-LD pool [cytosol] + Pi [cytosol]. Phosphatidylcholine Flippase (EC 3.6.3.1), encoded by ATP10A. PMID 10856717, 11353404.
- ATP [cytosol] + H2O [cytosol] + PC-LD pool [cytosol] → ADP [cytosol] + H+ [cytosol] + PC-LD pool [extracellular] + Pi [cytosol]. HMR_0476, encoded by ENSMMUG00000010788 or ABCA1. PMID 16858612.
- PC-LD pool [cytosol] ⇌ PC-LD pool [Golgi apparatus]. HMR_0734, no gene assigned.
- PC-LD pool [cytosol] → PC-LD pool [extracellular]. Transport of Phosphatidylcholine, no gene assigned.
- PC-LD pool [cytosol] ⇌ PC-LD pool [nucleus]. Phosphatidylcholine Scramblase, no gene assigned.
- Phytanate [extracellular] ⇌ Phytanate [cytosol]. Fatty Acid Transport via Diffusion (EC 1.14.99.1), no gene assigned.
- Pi [endoplasmic reticulum] ⇌ Pi [cytosol]. Phosphate Transport, Endoplasmic Reticulum, encoded by SLC37A4. PMID 11879177.
- Pi [cytosol] ⇌ Pi [peroxisome]. Phosphate Transporter, Peroxisome (EC 2.4.1.198), no gene assigned.
- 2(S)-pristanal [peroxisome] ⇌ 2(S)-pristanal [cytosol]. Transport of Pristanal, Peroxisomal, no gene assigned.
- pristanic acid [peroxisome] ⇌ pristanic acid [cytosol]. Transport of Pristanic Acid, Peroxisomal (EC 1.13.11.27), no gene assigned.
- ATP [cytosol] + H2O [cytosol] + pristanic acid [cytosol] → ADP [cytosol] + H+ [cytosol] + Pi [cytosol] + pristanic acid [extracellular]. Transport (ATP-Dependent) into Extracellular Space, no gene assigned. PMID 9831619, 5555776, 23104810.
- pyridoxamine-phosphate [cytosol] ⇌ pyridoxamine-phosphate [mitochondria]. Pyridoxamine 5'-Phosphate Transport via Diffusion, Mitochondrial, no gene assigned. PMID 6263901, 7174673.
- pyridoxal-phosphate [cytosol] ⇌ pyridoxal-phosphate [mitochondria]. Pyridoxal 5'-Phosphate Transport via Diffusion, Mitochondrial, no gene assigned. PMID 6263901, 7174673.
- 13-cis-retinoate [cytosol] ⇌ 13-cis-retinoate [nucleus]. 13-Cis-Retinoic Acid Transport, Nuclear (EC 2.4.2.2), no gene assigned. PMID 1503811.
- retinyl-ester [cytosol] → retinyl-ester [extracellular]. Fatty Acid Retinol Efflux, no gene assigned. PMID 1503811.
- Fatty Acid 9-Cis-Retinol [cytosol] → Fatty Acid 9-Cis-Retinol [extracellular]. Fatty Acid Retinol Efflux (9-Cis), no gene assigned. PMID 1503811.
- 4,8-Dimethylnonanoyl Coenzyme A [cytosol] ⇌ 4,8-Dimethylnonanoyl Coenzyme A [peroxisome]. Sterol Carrier Protein 2 (EC 1.5.1.10), encoded by SCP2. PMID 1703300.
- Protein-Linked Serine Or Threonine Residue (O-Glycosylation Site) [Golgi apparatus] ⇌ Protein-Linked Serine Or Threonine Residue (O-Glycosylation Site) [lysosome]. Ser/Thr Transport (from Golgi to Lysosome), no gene assigned. PMID 10811962, 11161786.
- 2 H2O [mitochondria] + thiamin-PP [cytosol] → 2 H2O [cytosol] + thiamin-PP [mitochondria]. Thiamine Diphosphate Transport in via Anion Antiport, Mitochondria, no gene assigned. PMID 12014993.
- 3 H2O [extracellular] + thiamin-PPP [cytosol] → 3 H2O [cytosol] + thiamin-PPP [extracellular]. Thiamine Triphosphate Transport in via Anion Antiport, encoded by SLC19A1. PMID 10542220, 14770311.
- (5Z,8Z,11Z,14Z,17Z)-eicosapentaenoyl-CoA [cytosol] ⇌ (5Z,8Z,11Z,14Z,17Z)-eicosapentaenoyl-CoA [peroxisome]. Fatty Acid Intracellular Transport, no gene assigned.
- 26-hydroxycholesterol [endoplasmic reticulum] ⇌ 26-hydroxycholesterol [mitochondria]. 27 Hydroxy Cholesterol Transport, no gene assigned.
- 26-hydroxycholesterol [mitochondria] ⇌ 26-hydroxycholesterol [cytosol]. Transport of 26-Hydroxycholesterol, Intracellular, no gene assigned.
- 26-hydroxycholesterol [cytosol] → 26-hydroxycholesterol [extracellular]. Transport of 26-Hydroxycholesterol, Extracellular Space, within Lipoproteins, no gene assigned. PMID 10998465.
- 5beta-cholestane-3alpha,7alpha-diol [cytosol] ⇌ 5beta-cholestane-3alpha,7alpha-diol [endoplasmic reticulum]. Lipid, Flip-Flop Intracellular Transport, no gene assigned. PMID 12840657.
- 7alpha,12alpha-dihydroxycholest-4-en-3-one [mitochondria] ⇌ 7alpha,12alpha-dihydroxycholest-4-en-3-one [endoplasmic reticulum]. Lipid, Flip-Flop Intracellular Transport, no gene assigned. PMID 12840657.
- 7alpha,12alpha-dihydroxycholest-4-en-3-one [endoplasmic reticulum] + ATP [endoplasmic reticulum] + H2O [endoplasmic reticulum] → 7alpha,12alpha-dihydroxycholest-4-en-3-one [cytosol] + ADP [endoplasmic reticulum] + H+ [endoplasmic reticulum] + Pi [endoplasmic reticulum]. HMR_1592, no gene assigned. PMID 12543708.
- 7alpha,12alpha-dihydroxycholest-4-en-3-one [cytosol] ⇌ 7alpha,12alpha-dihydroxycholest-4-en-3-one [endoplasmic reticulum]. HMR_1593, no gene assigned. PMID 12543708.
- 7alpha,12alpha-dihydroxycholest-4-en-3-one [cytosol] + ATP [cytosol] + H2O [cytosol] → ADP [cytosol] + H+ [cytosol] + Pi [cytosol] + 7alpha,12alpha-dihydroxycholest-4-en-3-one [extracellular]. Transport of 7Alpha, 12Alpha-Dihydroxycholest-4-En-3-One, Active Transport, encoded by ABCC3 or ABCC11 or ABCB11. PMID 19498215.
- Cholesterol Ester [extracellular] ⇌ Cholesterol Ester [cytosol]. Cholesterol Ester Transporter, no gene assigned. PMID 12840657.
- cholest-5-ene-3beta,7alpha,24(S)-triol [endoplasmic reticulum] ⇌ cholest-5-ene-3beta,7alpha,24(S)-triol [cytosol]. 24 Trihydroxy Cholesterol Transport (EC 6.2.1.7), no gene assigned.
- cholest-5-ene-3beta,7alpha,24(S)-triol [cytosol] ⇌ cholest-5-ene-3beta,7alpha,24(S)-triol [extracellular]. 24 Trihydroxy Cholesterol Transport (EC 6.2.1.7), no gene assigned.
- cholest-5-ene-3beta,7alpha,25-triol [endoplasmic reticulum] ⇌ cholest-5-ene-3beta,7alpha,25-triol [cytosol]. 25 Trihydroxy Cholesterol Transport (EC 6.2.1.7), no gene assigned.
- cholest-5-ene-3beta,7alpha,25-triol [cytosol] ⇌ cholest-5-ene-3beta,7alpha,25-triol [extracellular]. 25 Trihydroxy Cholesterol Transport (EC 6.2.1.7), no gene assigned.
- cholest-5-ene-3beta,7alpha,27-triol [endoplasmic reticulum] ⇌ cholest-5-ene-3beta,7alpha,27-triol [cytosol]. 27 Trihydroxy Cholesterol Transport, no gene assigned.
- cholest-5-ene-3beta,7alpha,27-triol [cytosol] ⇌ cholest-5-ene-3beta,7alpha,27-triol [extracellular]. 27 Trihydroxy Cholesterol Transport, no gene assigned.
- arachidonate [lysosome] → arachidonate [endoplasmic reticulum]. Transport Reaction, no gene assigned. PMID 11023036, 12739169, 12856180, 12883891, 1554704, 18021224, 4553030, 793184, 8725559, 8781017.
- palmitate [lysosome] → palmitate [endoplasmic reticulum]. Transport Reaction, no gene assigned. PMID 11023036, 12739169, 12856180, 12883891, 1554704, 18021224, 4553030, 793184, 8725559, 8781017.
- stearidonic acid [lysosome] → stearidonic acid [endoplasmic reticulum]. Solute Carrier Family 27 (Fatty Acid Transporter), Member 5 Tcdb:4.C.1.1.5 Tcdb:4.C.1.1.8, encoded by SLC27A5. PMID 11023036, 12739169, 12856180, 12883891, 1554704, 18021224, 4553030, 793184, 8725559, 8781017.
- linoleate [lysosome] → linoleate [endoplasmic reticulum]. Vesicular Transport, no gene assigned. PMID 11023036, 12739169, 12856180, 12883891, 1554704, 18021224, 4553030, 793184, 8725559, 8781017.
- lanosterol [endoplasmic reticulum] → lanosterol [peroxisome]. Postulated Transport Reaction, no gene assigned. PMID 11023036, 12739169, 12856180, 12883891, 1554704, 18021224, 4553030, 793184, 8725559, 8781017.
- choloyl-CoA [endoplasmic reticulum] ⇌ choloyl-CoA [cytosol]. Postulated Transport Reaction, no gene assigned. PMID 10884298, 6469982.
- choloyl-CoA [cytosol] ⇌ choloyl-CoA [peroxisome]. HMR_1656, no gene assigned. PMID 10884298, 6469982.
- choloyl-CoA [cytosol] + H+ [inner mitochondria] → choloyl-CoA [mitochondria] + H+ [mitochondria]. HMR 7758, encoded by DBI or ENSMMUG00000040029.
- 25(R)DHCA-CoA [endoplasmic reticulum] + ATP [endoplasmic reticulum] + H2O [endoplasmic reticulum] → 25(R)DHCA-CoA [peroxisome] + ADP [endoplasmic reticulum] + H+ [endoplasmic reticulum] + Pi [endoplasmic reticulum]. Postulated Transport Reaction, no gene assigned. PMID 12543708, 17034878.
- ATP [peroxisome] + H2O [peroxisome] + taurocholate [peroxisome] → ADP [peroxisome] + H+ [peroxisome] + Pi [peroxisome] + taurocholate [extracellular]. Vesicular Transport, no gene assigned. PMID 12663868, 14716480, 15209530, 15297262, 1599411, 17416343, 9068608.
- 3alpha,7alpha-dihydroxy-5beta-cholest-24-enoyl-CoA [mitochondria] ⇌ 3alpha,7alpha-dihydroxy-5beta-cholest-24-enoyl-CoA [cytosol]. Postulated Transport Reaction, no gene assigned. PMID 10884298, 6469982.
- ATP [peroxisome] + H2O [peroxisome] + taurochenodeoxycholate [peroxisome] → ADP [peroxisome] + H+ [peroxisome] + Pi [peroxisome] + taurochenodeoxycholate [extracellular]. Vesicular Transport, no gene assigned. PMID 15297262, 17416343.
- gamma-linolenate [lysosome] → gamma-linolenate [endoplasmic reticulum]. Vesicular Transport (EC 3.1.1.13), no gene assigned. PMID 11023036, 12739169, 12856180, 12883891, 1554704, 18021224, 4553030, 793184, 8725559, 8781017.
- oleate [lysosome] → oleate [endoplasmic reticulum]. Vesicular Transport (EC 3.1.1.13), no gene assigned. PMID 11023036, 12739169, 12856180, 12883891, 1554704, 18021224, 4553030, 793184, 8725559, 8781017.
- palmitolate [lysosome] → palmitolate [endoplasmic reticulum]. Vesicular Transport (EC 3.1.1.13), no gene assigned. PMID 11023036, 12739169, 12856180, 12883891, 1554704, 18021224, 4553030, 793184, 8725559, 8781017.
- linolenate [lysosome] → linolenate [endoplasmic reticulum]. Vesicular Transport, no gene assigned. PMID 11023036, 12739169, 12856180, 12883891, 1554704, 18021224, 4553030, 793184, 8725559, 8781017.
- dihomo-gamma-linolenate [lysosome] → dihomo-gamma-linolenate [endoplasmic reticulum]. Vesicular Transport, no gene assigned. PMID 11023036, 12739169, 12856180, 12883891, 1554704, 18021224, 4553030, 793184, 8725559, 8781017.
- formaldehyde [extracellular] ⇌ formaldehyde [cytosol]. Free Diffusion (EC 4.2.1.1), no gene assigned. PMID 10938543, 11493685, 12713833, 12747791, 14640555, 17259996, 17504134, 17826101, 7011879, 7672338.
- formaldehyde [cytosol] ⇌ formaldehyde [mitochondria]. HMR_8532, no gene assigned.
- formaldehyde [cytosol] ⇌ formaldehyde [peroxisome]. HMR 3867, no gene assigned.
- formaldehyde [cytosol] ⇌ formaldehyde [lysosome]. HMR_8531, no gene assigned.
- Pi [cytosol] → Pi [extracellular]. Facilitated Diffusion (EC 4.2.1.1), no gene assigned. PMID 10938543, 11493685, 12713833, 12747791, 14640555, 17259996, 17504134, 17826101, 7011879, 7672338.
- thioredoxin [cytosol] → thioredoxin [mitochondria]. Active Transport (EC 3.4.19.9), no gene assigned. PMID 12930836, 16288981, 911815.
- palmitoleoyl-CoA [cytosol] ⇌ palmitoleoyl-CoA [mitochondria]. Postulated Transport Reaction (EC 2.3.1.86), no gene assigned.
- ATP [cytosol] + H2O [cytosol] + Gm4-Pool [cytosol] → ADP [cytosol] + H+ [cytosol] + Pi [cytosol] + Gm4-Pool [extracellular]. ATP-Binding Cassette (ABC) Tcdb:3.A.1.211.1 (EC 1.3.1.27), encoded by ABCA1. PMID 16858612.
- gamma-linolenoyl-CoA [cytosol] ⇌ gamma-linolenoyl-CoA [endoplasmic reticulum]. Utilized Transport, no gene assigned. PMID 10049700, 10574970, 11389679, 11557028, 11564694, 12824232, 12930836, 14574404, 16288981, 911815.
- dihomo-gamma-linolenoyl-CoA [cytosol] ⇌ dihomo-gamma-linolenoyl-CoA [endoplasmic reticulum]. Utilized Transport, no gene assigned. PMID 10049700, 10574970, 11389679, 11557028, 11564694, 12824232, 12930836, 14574404, 16288981, 911815.
- 1.5 Na+ [extracellular] + Pi [extracellular] ⇌ 1.5 Na+ [cytosol] + Pi [cytosol]. Phosphate Transport In/Out via Na+ Symporter, encoded by SLC20A1 or SLC20A2. PMID 12759754.
- O-acetylcarnitine [peroxisome] ⇌ O-acetylcarnitine [cytosol]. Transport of Acetylcarnitine from Peroxisomes to Cytosol, encoded by SLC25A20.
- O-acetylcarnitine [cytosol] ⇌ O-acetylcarnitine [mitochondria]. O-Acetylcarnintine Transport into Mitochondria via Diffusion (EC 3.1.3.2), encoded by SLC25A20. PMID 14598172, 977593.
- Na+ [cytosol] + O-acetylcarnitine [cytosol] ⇌ Na+ [extracellular] + O-acetylcarnitine [extracellular]. Transport of O-Acetylcarnitine, encoded by SLC22A5.
- O-acetylcarnitine [extracellular] ⇌ O-acetylcarnitine [cytosol]. Transport of Acetyl Carnitine, no gene assigned.
- 4,8-dimethylnonanoylcarnitine [peroxisome] ⇌ 4,8-dimethylnonanoylcarnitine [cytosol]. Transport of Dimethylnonanoylcarnitine from Peroxisomes to Cytosol, encoded by SLC25A20.
- (4Z,7Z,10Z,13Z,16Z)-docosapentaenoyl-CoA [cytosol] + ATP [cytosol] + H2O [cytosol] → (4Z,7Z,10Z,13Z,16Z)-docosapentaenoyl-CoA [peroxisome] + ADP [cytosol] + H+ [cytosol] + Pi [cytosol]. Transport of Docosapentenoylcoa into Peroxisomes., encoded by ABCD1 and ABCD2. PMID 18854420.
- ATP [cytosol] + H2O [cytosol] + 13-Docosenoyl Coenzyme A [cytosol] → ADP [cytosol] + H+ [cytosol] + Pi [cytosol] + 13-Docosenoyl Coenzyme A [peroxisome]. Transport of 13-Docosenoylcoa into Peroxisomes, encoded by ABCD1 and ABCD2. PMID 18854420.
- ATP [cytosol] + docosanoyl-CoA [cytosol] + H2O [cytosol] → ADP [cytosol] + docosanoyl-CoA [peroxisome] + H+ [cytosol] + Pi [cytosol]. Transport of Behenoylcoa into Peroxisomes, encoded by ABCD1 and ABCD2. PMID 18854420.
- (15Z)-tetracosenoyl-CoA [cytosol] + ATP [cytosol] + H2O [cytosol] → (15Z)-tetracosenoyl-CoA [peroxisome] + ADP [cytosol] + H+ [cytosol] + Pi [cytosol]. Transport of Nervonylcoa into Peroxisomes, encoded by ABCD1 and ABCD2. PMID 18854420.
- ATP [cytosol] + H2O [cytosol] + phytanoyl-CoA [cytosol] → ADP [cytosol] + H+ [cytosol] + phytanoyl-CoA [peroxisome] + Pi [cytosol]. Transport of Phytanoylcoa from Cytosol to Peroxisomes., encoded by ABCD3. PMID 11356164.
- (6Z,9Z,12Z,15Z)-octadecatetraenoyl-CoA [cytosol] + ATP [cytosol] + H2O [cytosol] → ADP [cytosol] + H+ [cytosol] + Pi [cytosol] + (6Z,9Z,12Z,15Z)-octadecatetraenoyl-CoA [peroxisome]. Transport of Stearidonylcoa into Peroxisomes., encoded by ABCD1.
- H+ [extracellular] + D-alanyl-D-alanine [extracellular] → H+ [cytosol] + D-alanyl-D-alanine [cytosol]. Transport of Alanylalanine by the Apical Pept1 Amino Acid Transporters, encoded by SLC15A1. PMID 7858848, 14965252, 14977407, 10330047.
- H+ [extracellular] + carnosine [extracellular] → carnosine [cytosol] + H+ [cytosol]. Transport of L-Carnosine by the Apical Pept1 Amino Acid Transporters, encoded by SLC15A1. PMID 7858848, 14965252, 14977407, 10330047.
- carnosine [extracellular] ⇌ carnosine [cytosol]. Transport of Carnosine, no gene assigned.
- carnosine [lysosome] → carnosine [cytosol]. Transport of L-Carnosine by Hpt3 Or Hpt4 Peptide Transporter, encoded by SLC15A4 or SLC15A3. PMID 16289537, 12905028, 17681807.
- Glycyl-Glycine [extracellular] → Glycyl-Glycine [cytosol]. Transport of Glycyl-Glycine by the Apical Pept1 Amino Acid Transporters, encoded by SLC15A1. PMID 7858848, 14965252, 14977407, 10330047.
- H+ [extracellular] + Glycyl-Phenylalanine [extracellular] → H+ [cytosol] + Glycyl-Phenylalanine [cytosol]. Transport of Glycylphenylalanine by the Apical Pept1 Amino Acid Transporters, encoded by SLC15A1. PMID 7858848, 14965252, 14977407, 10330047.
- H+ [extracellular] + Glycylsarcosine [extracellular] → H+ [cytosol] + Glycylsarcosine [cytosol]. Transport of Glycylsarcosine by the Apical Pept1 Amino Acid Transporters, encoded by SLC15A1. PMID 7858848, 14965252, 14977407, 10330047.
- H+ [lysosome] + histidine [lysosome] → H+ [cytosol] + histidine [cytosol]. Transport of L-Histidine by Hpt3 Or Hpt4 Peptide Transporters, encoded by SLC15A4 or SLC15A3. PMID 16289537, 12905028, 17681807.
- 2 5(S)-HPETE [cytosol] ⇌ 2 5(S)-HPETE [endoplasmic reticulum]. Transport of 5-HPETE into the Enterocytes, encoded by FABP1. PMID 9555061, 9054409, 9082452.
- H+ [extracellular] + Leucyl-Glycine [extracellular] → H+ [cytosol] + Leucyl-Glycine [cytosol]. Transport of Leucylglycine by the Apical Pept1 Amino Acid Transporters, encoded by SLC15A1. PMID 7858848, 14965252, 14977407, 10330047.
- alpha-tocopherol [cytosol] + ATP [cytosol] + H2O [cytosol] → ADP [cytosol] + alpha-tocopherol [extracellular] + H+ [cytosol] + Pi [cytosol]. Efflux of Alpha-Tocopherol into the Lyphatics in Chylomicrons, encoded by ABCA1. PMID 15213020, 17320165.
- D-3-amino-isobutanoate [cytosol] ⇌ D-3-amino-isobutanoate [mitochondria]. Transport of 3Aib_D into Mitochondria, no gene assigned.
- SAH [mitochondria] ⇌ SAH [cytosol]. Diffusion of S-Adenosyl-L-Homocysteine, no gene assigned. PMID 8283303.
- ubiquinone [extracellular] ⇌ ubiquinone [cytosol]. Transport of Q10, no gene assigned.
- dATP [cytosol] → dATP [mitochondria]. Transport of dATP into Mitochondria, no gene assigned. PMID 16816105, 17403938.
- dCTP [cytosol] → dCTP [mitochondria]. Transport of dCTP into Mitochondria, no gene assigned. PMID 16816105, 17403938.
- dGTP [cytosol] → dGTP [mitochondria]. Transport of dGTP into Mitochondria, no gene assigned. PMID 16816105, 17403938.
- DHAP [mitochondria] → DHAP [cytosol]. Transport of Dihydroxyacetone Phosphate into Cytosol, no gene assigned.
- DHAP [cytosol] ⇌ DHAP [peroxisome]. HMR_4393, no gene assigned. PMID 17045662.
- DHAP [extracellular] ⇌ DHAP [cytosol]. Transport of Dihydroxyacetone Phosphate, no gene assigned.
- dTTP [cytosol] → dTTP [mitochondria]. Transport of dTTP into Mitochondria, no gene assigned. PMID 16816105, 17403938.
- H2O + FMN → Pi + riboflavin in the extracellular. Acid Phosphatase (FMN), Extracellular, encoded by ALPI.
- riboflavin [cytosol] ⇌ riboflavin [extracellular]. HMR_6505, no gene assigned.
- ATP [cytosol] + H2O [cytosol] + riboflavin [extracellular] → ADP [cytosol] + H+ [cytosol] + Pi [cytosol] + riboflavin [cytosol]. HMR_8730, encoded by SLC52A3.
- ATP [cytosol] + H2O [cytosol] + riboflavin [cytosol] → ADP [cytosol] + H+ [cytosol] + Pi [cytosol] + riboflavin [extracellular]. Secretion of Riboflavin, encoded by SLC52A2 or SLC52A1. PMID 21854757, 20463145.
- H+ [cytosol] + K+ [extracellular] ⇌ H+ [extracellular] + K+ [cytosol]. K Transport, no gene assigned.
- NAD+ [cytosol] ⇌ NAD+ [mitochondria]. Transport of NAD into Mitochondria, no gene assigned.
- H2O + pantetheine → pantothenate + cysteamine in the extracellular. (R)-Pantetheine Amidohydrolase (EC 3.5.1.92), no gene assigned.
- O2 + cysteamine → H+ + hypotaurine in the extracellular. Cysteamine:Oxygen Oxidoreductase, Extracellular (EC 1.13.11.19), no gene assigned.
- Na+ [extracellular] + pantothenate [extracellular] → Na+ [cytosol] + pantothenate [cytosol]. HMR_4721, encoded by SLC5A6. PMID 10334869, 12603856, 17024033, 9516450.
- pantothenate [cytosol] → pantothenate [extracellular]. Release of Pantothenate, no gene assigned. PMID 21749321.
- ATP [cytosol] + H2O [cytosol] + 2 Na+ [extracellular] + pantothenate [extracellular] → ADP [cytosol] + H+ [cytosol] + 2 Na+ [cytosol] + pantothenate [cytosol] + Pi [cytosol]. HMR_8930, encoded by SLC5A6.
- pantothenate [extracellular] ⇌ pantothenate [cytosol]. Transport of (R)-Pantothenate, no gene assigned.
- 2 Na+ [extracellular] + pantothenate [extracellular] → 2 Na+ [cytosol] + pantothenate [cytosol]. HMR_9607, encoded by SLC5A6.
- ATP [cytosol] + H2O [cytosol] + Na+ [extracellular] + pantothenate [extracellular] → ADP [cytosol] + H+ [cytosol] + Na+ [cytosol] + pantothenate [cytosol] + Pi [cytosol]. Pantothenate Sodium Symporter Ii, encoded by SLC5A6. PMID 10329687, 10334869, 12646417, 15561972, 9516450.
- PPi [cytosol] ⇌ PPi [mitochondria]. Diphopshate Transporter, Mitochondrial, no gene assigned.
- ATP + H+ + phosphopantetheine ⇌ PPi + dephospho-CoA in the extracellular. Phosphopantetheine Adenylyltransferase, Extracellular (EC 2.7.7.3), no gene assigned.
- ubiquinol [cytosol] ⇌ ubiquinol [extracellular]. Transport of Ubiquinol into Lymph, no gene assigned. PMID 17482886.
- S-Sulfo-L-Cysteine [cytosol] ⇌ S-Sulfo-L-Cysteine [extracellular]. Secretion of Sulfocysteine into Extracellular Space, no gene assigned. PMID 2621485.
- ubiquinol [mitochondria] ⇌ ubiquinol [cytosol]. Transport of Ubiquinol into Cytosol, no gene assigned.
- ubiquinone [cytosol] ⇌ ubiquinone [mitochondria]. Transport of Ubiquinone into Mitochondria, no gene assigned.
- 4-hydroxyphenylpyruvate [extracellular] ⇌ 4-hydroxyphenylpyruvate [cytosol]. Transport of 3- (4-Hydroxyphenyl)Pyruvate, no gene assigned.
- 4-hydroxyphenylpyruvate [cytosol] + H+ [cytosol] ⇌ 4-hydroxyphenylpyruvate [mitochondria] + H+ [mitochondria]. HMR_6781, no gene assigned.
- 3-methyl-2-oxobutyrate [extracellular] ⇌ 3-methyl-2-oxobutyrate [cytosol]. Transport of 3-Methyl-2-Oxobutanoate, no gene assigned.
- 3-methyl-2-oxobutyrate [cytosol] ⇌ 3-methyl-2-oxobutyrate [mitochondria]. HMR_3746, no gene assigned.
- 3-methyl-2-oxobutyrate [cytosol] + H+ [cytosol] → 3-methyl-2-oxobutyrate [mitochondria] + H+ [mitochondria]. 3-Methyl-2-Oxobutanoate Mitochondrial Transport via Proton Symport, no gene assigned. PMID 8428987.
- 2-oxo-3-methylvalerate [extracellular] ⇌ 2-oxo-3-methylvalerate [cytosol]. Transport of 3-Methyl-2-Oxopentanoate, no gene assigned.
- 2-oxo-3-methylvalerate [cytosol] + H+ [cytosol] → 2-oxo-3-methylvalerate [mitochondria] + H+ [mitochondria]. HMR_8093, no gene assigned.
- 4-methyl-2-oxopentanoate [extracellular] ⇌ 4-methyl-2-oxopentanoate [cytosol]. Transport of 4-Methyl-2-Oxopentanoate, no gene assigned.
- 4-methyl-2-oxopentanoate [cytosol] + H+ [cytosol] → 4-methyl-2-oxopentanoate [mitochondria] + H+ [mitochondria]. HMR_8099, no gene assigned.
- 5-methylthioadenosine [extracellular] ⇌ 5-methylthioadenosine [cytosol]. Transport of 5-S-Methyl-5-Thioadenosine, no gene assigned.